Biotin biosynthesis in Candidatus Manganitrophus noduliformans

Class: Cofactor biosynthesis. Proteins placed by automatic annotation (unreviewed entries).

Sub-pathway: 7,8-diaminononanoate from 8-amino-7-oxononanoate (SAM route)
Step 1 of 1: adenosylmethionine--8-amino-7-oxononanoate transaminase (EC 2.6.1.62). Genes: bioA (MNODULE_17785, A0A7X6ICJ2)
  (8S)-8-amino-7-oxononanoate + S-adenosyl-L-methionine = S-adenosyl-4-methylsulfanyl-2-oxobutanoate + (7R,8S)-7,8-diammoniononanoate [RHEA:16861]

Sub-pathway: biotin from 7,8-diaminononanoate
Step 1 of 2: dethiobiotin synthase (EC 6.3.3.3). Genes: bioD (MNODULE_20765, A0A7X6DTX9)
  (7R,8S)-7,8-diammoniononanoate + CO2 + ATP = (4R,5S)-dethiobiotin + ADP + phosphate + 3 H(+) [RHEA:15805]
  (7R,8S)-8-amino-7-(carboxyamino)nonanoate + ATP = (4R,5S)-dethiobiotin + ADP + phosphate + H(+) [RHEA:63684]
Step 2 of 2: biotin synthase (EC 2.8.1.6). Genes: bioB (MNODULE_16360, A0A7X6ICC9)
  (4R,5S)-dethiobiotin + (sulfur carrier)-SH + 2 reduced [2Fe-2S]-[ferredoxin] + 2 S-adenosyl-L-methionine = (sulfur carrier)-H + biotin + 2 5'-deoxyadenosine + 2 L-methionine + 2 oxidized [2Fe-2S]-[ferredoxin] [RHEA:22060]

Not placed at a step:
Member: 8-amino-7-oxononanoate synthase (EC 2.3.1.47). Genes: bioF (MNODULE_20775, A0A7X6ID91)
  6-carboxyhexanoyl-[ACP] + L-alanine + H(+) = (8S)-8-amino-7-oxononanoate + holo-[ACP] + CO2 [RHEA:42288]
